N-acetylneuraminate degradation in Marinilabilia salmonicolor

Class: Amino-sugar metabolism. Proteins placed by automatic annotation (unreviewed entries).

Sub-pathway: D-fructose 6-phosphate from N-acetylneuraminate
Step 5 of 5: glucosamine-6-phosphate deaminase (EC 3.5.99.6). Genes: nagB (DFO77_11737, A0A368UU14), nagB (DFO77_10543, A0A368VBB6)
  alpha-D-glucosamine 6-phosphate + H2O = beta-D-fructose 6-phosphate + NH4(+) [RHEA:12172]
